L-isoleucine biosynthesis in Cudoniella acicularis

Class: Amino-acid biosynthesis. Proteins placed by automatic annotation (unreviewed entries).

Sub-pathway: 2-oxobutanoate from L-threonine
Step 1 of 1: threonine ammonia-lyase (EC 4.3.1.19). Genes: G7Y89_g1899 (A0A8H4RVH7)
  L-threonine = 2-oxobutanoate + NH4(+) [RHEA:22108]

Sub-pathway: L-isoleucine from 2-oxobutanoate
Step 1 of 4: acetolactate synthase (EC 2.2.1.6). Genes: G7Y89_g14563 (A0A8H4VV62)
  2 pyruvate + H(+) = (2S)-2-acetolactate + CO2 [RHEA:25249]
Step 2 of 4: ketol-acid reductoisomerase (NADP(+)) (EC 1.1.1.86); ketol-acid reductoisomerase [NAD(P)(+)] (EC 1.1.1.383). Genes: G7Y89_g11626 (A0A8H4VZZ2)
  (2R)-2,3-dihydroxy-3-methylbutanoate + NADP(+) = (2S)-2-acetolactate + NADPH + H(+) [RHEA:22068]
  (2R,3R)-2,3-dihydroxy-3-methylpentanoate + NADP(+) = (S)-2-ethyl-2-hydroxy-3-oxobutanoate + NADPH + H(+) [RHEA:13493]
Step 3 of 4: dihydroxy-acid dehydratase (EC 4.2.1.9). Genes: G7Y89_g10088 (A0A8H4RDE5)
  (2R,3R)-2,3-dihydroxy-3-methylpentanoate = (S)-3-methyl-2-oxopentanoate + H2O [RHEA:27694]
  (2R)-2,3-dihydroxy-3-methylbutanoate = 3-methyl-2-oxobutanoate + H2O [RHEA:24809]

Not placed at a step:
Other members. Genes: G7Y89_g751 (A0A8H4RXL1)
